Organism: Physcomitrium patens
Source: MapMan bin assignment (MapMan 3, cosmoss V1.6)

TPS (5):
Pp1s240_110V6.3 Pp1s116_157V6.1 Pp1s116_157V6.2 Pp1s240_110V6.1 Pp1s240_110V6.2

TPP (9):
Pp1s141_116V6.1, Pp1s141_116V6.2, Pp1s201_97V6.1, Pp1s227_48V6.1, Pp1s32_182V6.1, Pp1s333_42V6.1, Pp1s46_31V6.1, Pp1s46_31V6.2, Pp1s47_110V6.1

Potential TPS/TPP (4):
Pp1s81_200V6.1 Pp1s88_178V6.1 Pp1s153_142V6.1 Pp1s80_88V6.1

Trehalase (6):
Pp1s194_104V6.3, Pp1s137_159V6.1, Pp1s194_104V6.2, Pp1s196_77V6.1, Pp1s116_30V6.1, Pp1s194_104V6.1

MapMan bin: minor CHO metabolism > trehalose
Identifier: 3.2
Parent bin: minor CHO metabolism
Child terms with annotated genes: minor CHO metabolism > trehalose > TPS (5); minor CHO metabolism > trehalose > TPP (9); minor CHO metabolism > trehalose > potential TPS/TPP (4); minor CHO metabolism > trehalose > trehalase (6)
